MapMan bin: Cell cycle organisation > mitosis and meiosis > meiotic recombination > meiotic crossover > class I interference-sensitive crossover pathway > pachytene checkpoint protein (PCH2/CRC1)
Species: Saccharum spontaneum
Database: MapMan bin assignment (PLAZA 5.0)
Identifier: 13.3.5.5.1.7
Parent bin: Cell cycle organisation > mitosis and meiosis > meiotic recombination > meiotic crossover > class I interference-sensitive crossover pathway

Genes assigned to this bin (4):
Sspon.05G0037920-1D, Sspon.05G0008840-2B, Sspon.05G0008840-3C, Sspon.05G0008840-1A
